Upstream protein: Rab26
Organism: Mus musculus (translated from human by orthology)
Modification: phosphorylation
Evidence: text mining, prediction, high-throughput screens or automatic expansion of pathway diagrams; not curated as such by hand; the effect may be indirect
Protein name: Ras-related protein Rab-26

Proteins and sites reported downstream:
1. Cdh5: Tyr685 [REACH; PMID 29965781]; Tyr731 [REACH; PMID 29965781]